Organism: Cucumis sativus L.
Source: MapMan bin assignment (PLAZA 5.0)

Genes assigned to this bin (2):
- CsaV3_1G044260
- CsaV3_5G014210

MapMan bin: Amino acid metabolism > biosynthesis > aspartate family > aspartate-derived amino acids > isoleucine > acetolactate synthase complex > regulatory subunit
Identifier: 4.1.2.2.8.3.2
Parent bin: Amino acid metabolism > biosynthesis > aspartate family > aspartate-derived amino acids > isoleucine > acetolactate synthase complex
